1,6-anhydro-N-acetylmuramate degradation in Duganella callida

Class: Amino-sugar metabolism. Proteins placed by automatic annotation (unreviewed entries).

Member: anhydro-N-acetylmuramic acid kinase (EC 2.7.1.170). Genes: anmK (E4L98_00705, A0A4Y9T113)
  1,6-anhydro-N-acetyl-beta-muramate + ATP + H2O = N-acetyl-D-muramate 6-phosphate + ADP + H(+) [RHEA:24952]
Member: N-acetylmuramic acid 6-phosphate etherase (EC 4.2.1.126). Genes: murQ (E4L98_12585, A0A4Y9SKJ9)
  N-acetyl-D-muramate 6-phosphate + H2O = N-acetyl-D-glucosamine 6-phosphate + (R)-lactate [RHEA:26410]
